Organism: Citrus clementina
Source: MapMan bin assignment (PLAZA 5.0)

Genes assigned to this bin (5):
LOC18039758, LOC18036716, LOC18033641, LOC18042041, LOC18035645

MapMan bin: Phytohormone action > abscisic acid > conjugation and degradation > abscisic acid hydroxylase
Identifier: 11.1.3.2
Parent bin: Phytohormone action > abscisic acid > conjugation and degradation
